EMBL GEMs Lactobacillus aquaticus DSM 21051: Cell Envelope Biosynthesis
Organism: Lactobacillus aquaticus DSM 21051
112 reactions and 33 genes.
The model file names no subsystems; reactions are grouped by the subsystem or pathway that their identifiers have in BiGG, VMH, KEGG or MetaCyc, so a group may be only a fragment of its pathway.

- Acetoacetyl-ACP + H+ + NADPH <=> (3R)-3-Hydroxyacyl-[acyl-carrier protein] + NADP+ in the cytosol. 3-oxoacyl-[acyl-carrier-protein] reductase (n-C4:0) (EC 1.1.1.100), encoded by WP_057875762.1 or WP_057876256.1 or WP_057876274.1.
- (3R)-3-Hydroxyacyl-[acyl-carrier protein] => But-2-enoyl-[acyl-carrier protein] + H2O in the cytosol. 3-hydroxyacyl-[acyl-carrier-protein] dehydratase (n-C4:0) (EC 4.2.1.58), encoded by WP_057876253.1.
- But-2-enoyl-[acyl-carrier protein] + H+ + NADH => Butyryl-ACP (n-C4:0ACP) + NAD+ in the cytosol. Enoyl-[acyl-carrier-protein] reductase (NADH) (n-C4:0) (EC 2.3.1.-), encoded by WP_057875761.1 or WP_057876249.1.
- Butyryl-ACP (n-C4:0ACP) + H+ + Malonyl-[acyl-carrier protein] => 3-Oxohexanoyl-[acyl-carrier protein] + Acyl carrier protein + CO2 in the cytosol. 3-oxoacyl-[acyl-carrier-protein] synthase (n-C6:0) (EC 2.3.1.86), encoded by WP_057876255.1 or WP_057876259.1 or WP_057876438.1.
- 3-Oxohexanoyl-[acyl-carrier protein] + H+ + NADPH <=> (R)-3-Hydroxyhexanoyl-[acyl-carrier protein] + NADP+ in the cytosol. 3-oxoacyl-[acyl-carrier-protein] reductase (n-C6:0) (EC 2.3.1.86), encoded by WP_057875762.1 or WP_057876256.1 or WP_057876274.1.
- (R)-3-Hydroxyhexanoyl-[acyl-carrier protein] => H2O + Trans-Hex-2-enoyl-[acyl-carrier protein] in the cytosol. 3-hydroxyacyl-[acyl-carrier-protein] dehydratase (n-C6:0) (EC 4.2.1.59), encoded by WP_057876253.1.
- H+ + NADH + Trans-Hex-2-enoyl-[acyl-carrier protein] => Hexanoyl-ACP (n-C6:0ACP) + NAD+ in the cytosol. Enoyl-[acyl-carrier-protein] reductase (NADH) (n-C6:0) (EC 2.3.1.-), encoded by WP_057875761.1 or WP_057876249.1.
- H+ + Hexanoyl-ACP (n-C6:0ACP) + Malonyl-[acyl-carrier protein] => 3-Oxooctanoyl-[acyl-carrier protein] + Acyl carrier protein + CO2 in the cytosol. 3-oxoacyl-[acyl-carrier-protein] synthase (n-C8:0) (EC 2.3.1.86), encoded by WP_057876255.1 or WP_057876259.1 or WP_057876438.1.
- 3-Oxooctanoyl-[acyl-carrier protein] + H+ + NADPH <=> (R)-3-Hydroxyoctanoyl-[acyl-carrier protein] + NADP+ in the cytosol. 3-oxoacyl-[acyl-carrier-protein] reductase (n-C8:0) (EC 2.3.1.86), encoded by WP_057875762.1 or WP_057876256.1 or WP_057876274.1.
- (R)-3-Hydroxyoctanoyl-[acyl-carrier protein] => H2O + Trans-Oct-2-enoyl-[acyl-carrier protein] in the cytosol. 3-hydroxyacyl-[acyl-carrier-protein] dehydratase (n-C8:0) (EC 4.2.1.59), encoded by WP_057876253.1.
- H+ + NADH + Trans-Oct-2-enoyl-[acyl-carrier protein] => NAD+ + Octanoyl-ACP (n-C8:0ACP) in the cytosol. Enoyl-[acyl-carrier-protein] reductase (NADH) (n-C8:0) (EC 2.3.1.-), encoded by WP_057875761.1 or WP_057876249.1.
- H+ + Malonyl-[acyl-carrier protein] + Octanoyl-ACP (n-C8:0ACP) => 3-Oxodecanoyl-[acyl-carrier protein] + Acyl carrier protein + CO2 in the cytosol. 3-oxoacyl-[acyl-carrier-protein] synthase (n-C10:0) (EC 2.3.1.86), encoded by WP_057876255.1 or WP_057876259.1 or WP_057876438.1.
- 3-Oxodecanoyl-[acyl-carrier protein] + H+ + NADPH <=> (R)-3-Hydroxydecanoyl-[acyl-carrier protein] + NADP+ in the cytosol. 3-oxoacyl-[acyl-carrier-protein] reductase (n-C10:0) (EC 2.3.1.86), encoded by WP_057875762.1 or WP_057876256.1 or WP_057876274.1.
- (R)-3-Hydroxydecanoyl-[acyl-carrier protein] => H2O + Trans-Dec-2-enoyl-[acyl-carrier protein] in the cytosol. 3-hydroxyacyl-[acyl-carrier-protein] dehydratase (n-C10:0) (EC 4.2.1.59), encoded by WP_057876253.1.
- H+ + NADH + Trans-Dec-2-enoyl-[acyl-carrier protein] => Decanoyl-ACP (n-C10:0ACP) + NAD+ in the cytosol. Enoyl-[acyl-carrier-protein] reductase (NADH) (n-C10:0) (EC 2.3.1.-), encoded by WP_057875761.1 or WP_057876249.1.
- Decanoyl-ACP (n-C10:0ACP) + H+ + Malonyl-[acyl-carrier protein] => 3-Oxododecanoyl-[acyl-carrier protein] + Acyl carrier protein + CO2 in the cytosol. 3-oxoacyl-[acyl-carrier-protein] synthase (n-C12:0) (EC 2.3.1.86), encoded by WP_057876255.1 or WP_057876259.1 or WP_057876438.1.
- 3-Oxododecanoyl-[acyl-carrier protein] + H+ + NADPH <=> (R)-3-Hydroxydodecanoyl-[acyl-carrier protein] + NADP+ in the cytosol. 3-oxoacyl-[acyl-carrier-protein] reductase (n-C12:0) (EC 2.3.1.86), encoded by WP_057875762.1 or WP_057876256.1 or WP_057876274.1.
- (R)-3-Hydroxydodecanoyl-[acyl-carrier protein] => H2O + Trans-Dodec-2-enoyl-[acyl-carrier protein] in the cytosol. 3-hydroxyacyl-[acyl-carrier-protein] dehydratase (n-C12:0) (EC 4.2.1.59), encoded by WP_057876253.1.
- H+ + NADH + Trans-Dodec-2-enoyl-[acyl-carrier protein] => Dodecanoyl-ACP (n-C12:0ACP) + NAD+ in the cytosol. Enoyl-[acyl-carrier-protein] reductase (NADH) (n-C12:0) (EC 2.3.1.-), encoded by WP_057875761.1 or WP_057876249.1.
- Dodecanoyl-ACP (n-C12:0ACP) + H+ + Malonyl-[acyl-carrier protein] => 3-Oxotetradecanoyl-[acyl-carrier protein] + Acyl carrier protein + CO2 in the cytosol. 3-oxoacyl-[acyl-carrier-protein] synthase (n-C14:0) (EC 2.3.1.86), encoded by WP_057876255.1 or WP_057876259.1 or WP_057876438.1.
- 3-Oxotetradecanoyl-[acyl-carrier protein] + H+ + NADPH <=> (R)-3-Hydroxytetradecanoyl-[acyl-carrier protein] + NADP+ in the cytosol. 3-oxoacyl-[acyl-carrier-protein] reductase (n-C14:0) (EC 2.3.1.86), encoded by WP_057875762.1 or WP_057876256.1 or WP_057876274.1.
- (R)-3-Hydroxytetradecanoyl-[acyl-carrier protein] => H2O + Trans-Tetradec-2-enoyl-[acyl-carrier protein] in the cytosol. 3-hydroxyacyl-[acyl-carrier-protein] dehydratase (n-C14:0) (EC 4.2.1.59), encoded by WP_057876253.1.
- H+ + NADH + Trans-Tetradec-2-enoyl-[acyl-carrier protein] => Myristoyl-ACP (n-C14:0ACP) + NAD+ in the cytosol. Enoyl-[acyl-carrier-protein] reductase (NADH) (n-C14:0) (EC 2.3.1.-), encoded by WP_057875761.1 or WP_057876249.1.
- H+ + Malonyl-[acyl-carrier protein] + Myristoyl-ACP (n-C14:0ACP) => 3-Oxohexadecanoyl-[acyl-carrier protein] + Acyl carrier protein + CO2 in the cytosol. 3-oxoacyl-[acyl-carrier-protein] synthase (n-C16:0) (EC 2.3.1.86), encoded by WP_057876255.1 or WP_057876259.1 or WP_057876438.1.
- 3-Oxohexadecanoyl-[acyl-carrier protein] + H+ + NADPH <=> R-3-hydroxypalmitoyl-[acyl-carrier protein] + NADP+ in the cytosol. 3-oxoacyl-[acyl-carrier-protein] reductase (n-C16:0) (EC 2.3.1.86), encoded by WP_057875762.1 or WP_057876256.1 or WP_057876274.1.
- R-3-hydroxypalmitoyl-[acyl-carrier protein] => H2O + Trans-Hexadec-2-enoyl-[acyl-carrier protein] in the cytosol. 3-hydroxyacyl-[acyl-carrier-protein] dehydratase (n-C16:0) (EC 4.2.1.59), encoded by WP_057876253.1.
- H+ + NADH + Trans-Hexadec-2-enoyl-[acyl-carrier protein] => NAD+ + Palmitoyl-ACP (n-C16:0ACP) in the cytosol. Enoyl-[acyl-carrier-protein] reductase (NADH) (n-C16:0) (EC 1.3.1.9), encoded by WP_057875761.1 or WP_057876249.1.
- H+ + Malonyl-[acyl-carrier protein] + Palmitoyl-ACP (n-C16:0ACP) => 3-Oxooctadecanoyl-[acyl-carrier protein] + Acyl carrier protein + CO2 in the cytosol. 3-oxoacyl-[acyl-carrier-protein] synthase (n-C18:0) (EC 2.3.1.41), encoded by WP_057876255.1 or WP_057876259.1 or WP_057876438.1.
- 3-Oxooctadecanoyl-[acyl-carrier protein] + H+ + NADPH <=> (R)-3-Hydroxyoctadecanoyl-[acyl-carrier protein] + NADP+ in the cytosol. 3-oxoacyl-[acyl-carrier-protein] reductase (n-C18:0) (EC 1.1.1.100), encoded by WP_057875762.1 or WP_057876256.1 or WP_057876274.1.
- (R)-3-Hydroxyoctadecanoyl-[acyl-carrier protein] => H2O + Trans-octadec-2-enoyl-[acyl-carrier protein] in the cytosol. 3-hydroxyacyl-[acyl-carrier-protein] dehydratase (n-C18:0) (EC 4.2.1.61), encoded by WP_057876253.1.
- H+ + NADH + Trans-octadec-2-enoyl-[acyl-carrier protein] => NAD+ + Octadecanoyl-ACP (n-C18:0ACP) in the cytosol. Enoyl-[acyl-carrier-protein] reductase (NADH) (n-C18:0) (EC 1.3.1.9), encoded by WP_057875761.1 or WP_057876249.1.
- H+ + NADPH + Trans-octadec-2-enoyl-[acyl-carrier protein] => NADP+ + Octadecanoyl-ACP (n-C18:0ACP) in the cytosol. Enoyl-[acyl-carrier-protein] reductase (NADPH) (n-C18:0) (EC 1.3.1.10), encoded by WP_057876249.1.
- Acyl carrier protein + ATP + Tetradecanoate (n-C14:0) => AMP + Myristoyl-ACP (n-C14:0ACP) + Diphosphate in the cytosol. Acyl-[acyl-carrier-protein] synthetase (n-C14:0) (EC 6.2.1.20), no gene assigned.
- Acyl carrier protein + ATP + Tetradecenoate (n-C14:1) => AMP + Diphosphate + Cis-tetradec-7-enoyl-[acyl-carrier protein] (n-C14:1) in the cytosol. Acyl-[acyl-carrier-protein] synthetase  (n-C14:1) (EC 6.2.1.20), no gene assigned.
- H+ + Malonyl-[acyl-carrier protein] + Cis-tetradec-7-enoyl-[acyl-carrier protein] (n-C14:1) => 3-oxo-cis-palm-9-eoyl-[acyl-carrier protein] + Acyl carrier protein + CO2 in the cytosol. 3-oxoacyl-[acyl-carrier-protein] synthase (n-C16:1) (EC 2.3.1.41), encoded by WP_057876255.1 or WP_057876259.1 or WP_057876438.1.
- 3-oxo-cis-palm-9-eoyl-[acyl-carrier protein] + H+ + NADPH => (R)-3-hydroxy-cis-palm-9-eoyl-[acyl-carrier protein] + NADP+ in the cytosol. 3-oxoacyl-[acyl-carrier-protein] reductase (n-C16:1) (EC 1.1.1.100), encoded by WP_057875762.1 or WP_057876256.1 or WP_057876274.1.
- (R)-3-hydroxy-cis-palm-9-eoyl-[acyl-carrier protein] => H2O + Trans-3-cis-9-palmitoleoyl-[acyl-carrier protein] in the cytosol. 3-hydroxyacyl-[acyl-carrier-protein] dehydratase (n-C16:1) (EC 4.2.1.61), encoded by WP_057876253.1.
- H+ + NADH + Trans-3-cis-9-palmitoleoyl-[acyl-carrier protein] => Cis-hexadec-9-enoyl-[acyl-carrier protein] (n-C16:1) + NAD+ in the cytosol. Enoyl-[acyl-carrier-protein] reductase (NADH) (n-C16:1) (EC 1.3.1.9), encoded by WP_057875761.1 or WP_057876249.1.
- H+ + Cis-hexadec-9-enoyl-[acyl-carrier protein] (n-C16:1) + Malonyl-[acyl-carrier protein] => 3-oxo-cis-vacc-11-enoyl-[acyl-carrier protein] + Acyl carrier protein + CO2 in the cytosol. 3-oxoacyl-[acyl-carrier-protein] synthase (n-C18:1) (EC 2.3.1.179), encoded by WP_057876255.1 or WP_057876259.1 or WP_057876438.1.
- 3-oxo-cis-vacc-11-enoyl-[acyl-carrier protein] + H+ + NADPH => (R)-3-hydroxy-cis-vacc-11-enoyl-[acyl-carrier protein] + NADP+ in the cytosol. 3-oxoacyl-[acyl-carrier-protein] reductase (n-C18:1) (EC 1.1.1.100), encoded by WP_057875762.1 or WP_057876256.1 or WP_057876274.1.
- (R)-3-hydroxy-cis-vacc-11-enoyl-[acyl-carrier protein] => H2O + Trans-3-cis-11-vacceoyl-[acyl-carrier protein] in the cytosol. 3-hydroxyacyl-[acyl-carrier-protein] dehydratase (n-C18:1) (EC 4.2.1.61), encoded by WP_057876253.1.
- H+ + NADH + Trans-3-cis-11-vacceoyl-[acyl-carrier protein] => NAD+ + Cis-octadec-11-enoyl-[acyl-carrier protein] (n-C18:1) in the cytosol. Enoyl-[acyl-carrier-protein] reductase (NADH) (n-C18:1) (EC 1.3.1.9), encoded by WP_057875761.1 or WP_057876249.1.
- H+ + NADPH + Trans-3-cis-11-vacceoyl-[acyl-carrier protein] => NADP+ + Cis-octadec-11-enoyl-[acyl-carrier protein] (n-C18:1) in the cytosol. Enoyl-[acyl-carrier-protein] reductase (NADPH) (n-C18:1) (EC 1.3.1.10), encoded by WP_057876249.1.
- Acyl carrier protein + ATP + Hexadecanoate (n-C16:0) => AMP + Palmitoyl-ACP (n-C16:0ACP) + Diphosphate in the cytosol. Acyl-[acyl-carrier-protein] synthetase  (n-C16:0) (EC 6.2.1.20), no gene assigned.
- Acyl carrier protein + ATP + Hexadecenoate (n-C16:1) => AMP + Cis-hexadec-9-enoyl-[acyl-carrier protein] (n-C16:1) + Diphosphate in the cytosol. Acyl-[acyl-carrier-protein] synthetase  (n-C16:1), no gene assigned.
- Acyl carrier protein + ATP + Octadecenoate (n-C18:1) => AMP + Cis-octadec-11-enoyl-[acyl-carrier protein] (n-C18:1) + Diphosphate in the cytosol. Acyl-[acyl-carrier-protein] synthetase  (n-C18:1), no gene assigned.
- Acyl carrier protein + ATP + Octadecanoate (n-C18:0) => AMP + Octadecanoyl-ACP (n-C18:0ACP) + Diphosphate in the cytosol. Acyl-[acyl-carrier-protein] synthetase  (n-C18:0) (EC 6.2.1.20), no gene assigned.
- Acyl carrier protein + ATP + Dodecanoate (n-C12:0) => AMP + Dodecanoyl-ACP (n-C12:0ACP) + Diphosphate in the cytosol. Acyl-[acyl-carrier-protein] synthetase  (n-C12:0) (EC 6.2.1.), no gene assigned.
- H+ + NADPH + Trans-3-cis-9-palmitoleoyl-[acyl-carrier protein] => Cis-hexadec-9-enoyl-[acyl-carrier protein] (n-C16:1) + NADP+ in the cytosol. Enoyl-[acyl-carrier-protein] reductase (NADPH) (n-C16:1) (EC 1.3.1.10), encoded by WP_057876249.1.
- H+ + NADPH + Trans-Hexadec-2-enoyl-[acyl-carrier protein] => NADP+ + Palmitoyl-ACP (n-C16:0ACP) in the cytosol. Enoyl-[acyl-carrier-protein] reductase (NADPH) (n-C16:0) (EC 1.3.1.10), encoded by WP_057876249.1.
- H+ + NADPH + Trans-Tetradec-2-enoyl-[acyl-carrier protein] => Myristoyl-ACP (n-C14:0ACP) + NADP+ in the cytosol. Enoyl-[acyl-carrier-protein] reductase (NADPH) (n-C14:0) (EC 2.3.1.86), encoded by WP_057876249.1.
- H+ + NADPH + Trans-Dodec-2-enoyl-[acyl-carrier protein] => Dodecanoyl-ACP (n-C12:0ACP) + NADP+ in the cytosol. Enoyl-[acyl-carrier-protein] reductase (NADPH) (n-C12:0) (EC 2.3.1.86), encoded by WP_057876249.1.
- H+ + NADPH + Trans-Dec-2-enoyl-[acyl-carrier protein] => Decanoyl-ACP (n-C10:0ACP) + NADP+ in the cytosol. Enoyl-[acyl-carrier-protein] reductase (NADPH) (n-C10:0) (EC 2.3.1.86), encoded by WP_057876249.1.
- Trans-Dec-2-enoyl-[acyl-carrier protein] <=> Cis-dec-3-enoyl-[acyl-carrier protein] (n-C10:1) in the cytosol. Trans-2-decenoyl-ACP isomerase, no gene assigned.
- Cis-dec-3-enoyl-[acyl-carrier protein] (n-C10:1) + H+ + Malonyl-[acyl-carrier protein] => 3-oxo-cis-dodec-5-enoyl-[acyl-carrier protein] + Acyl carrier protein + CO2 in the cytosol. 3-oxoacyl-[acyl-carrier-protein] synthase (n-C12:1) (EC 2.3.1.41), encoded by WP_057876255.1 or WP_057876259.1 or WP_057876438.1.
- 3-oxo-cis-dodec-5-enoyl-[acyl-carrier protein] + H+ + NADPH => (R)-3-hydroxy-cis-dodec-5-enoyl-[acyl-carrier protein] + NADP+ in the cytosol. 3-oxoacyl-[acyl-carrier-protein] reductase (n-C12:1) (EC 1.1.1.100), encoded by WP_057875762.1 or WP_057876256.1 or WP_057876274.1.
- (R)-3-hydroxy-cis-dodec-5-enoyl-[acyl-carrier protein] => H2O + Trans-3-cis-5-dodecenoyl-[acyl-carrier protein] in the cytosol. 3-hydroxyacyl-[acyl-carrier-protein] dehydratase (n-C12:1) (EC 4.2.1.61), encoded by WP_057876253.1.
- H+ + NADH + Trans-3-cis-5-dodecenoyl-[acyl-carrier protein] => Cis-dodec-5-enoyl-[acyl-carrier protein] (n-C12:1) + NAD+ in the cytosol. Enoyl-[acyl-carrier-protein] reductase (NADH) (n-C12:1) (EC 1.3.1.9), encoded by WP_057875761.1 or WP_057876249.1.
- Cis-dodec-5-enoyl-[acyl-carrier protein] (n-C12:1) + H+ + Malonyl-[acyl-carrier protein] => 3-oxo-cis-myristol-7-eoyl-[acyl-carrier protein] + Acyl carrier protein + CO2 in the cytosol. 3-oxoacyl-[acyl-carrier-protein] synthase (n-C14:1) (EC 2.3.1.41), encoded by WP_057876255.1 or WP_057876259.1 or WP_057876438.1.
- 3-oxo-cis-myristol-7-eoyl-[acyl-carrier protein] + H+ + NADPH => (R)-3-hydroxy-cis-myristol-7-eoyl-[acyl-carrier protein] + NADP+ in the cytosol. 3-oxoacyl-[acyl-carrier-protein] reductase (n-C14:1) (EC 1.1.1.100), encoded by WP_057875762.1 or WP_057876256.1 or WP_057876274.1.
- (R)-3-hydroxy-cis-myristol-7-eoyl-[acyl-carrier protein] => H2O + Trans-3-cis-7-myristoleoyl-[acyl-carrier protein] in the cytosol. 3-hydroxyacyl-[acyl-carrier-protein] dehydratase (n-C14:1) (EC 4.2.1.61), encoded by WP_057876253.1.
- H+ + NADH + Trans-3-cis-7-myristoleoyl-[acyl-carrier protein] => NAD+ + Cis-tetradec-7-enoyl-[acyl-carrier protein] (n-C14:1) in the cytosol. Enoyl-[acyl-carrier-protein] reductase (NADH) (n-C14:1) (EC 1.3.1.9), encoded by WP_057875761.1 or WP_057876249.1.
- H+ + NADPH + Trans-3-cis-7-myristoleoyl-[acyl-carrier protein] => NADP+ + Cis-tetradec-7-enoyl-[acyl-carrier protein] (n-C14:1) in the cytosol. Enoyl-[acyl-carrier-protein] reductase (NADPH) (n-C14:1) (EC 1.3.1.10), encoded by WP_057876249.1.
- H+ + NADPH + Trans-3-cis-5-dodecenoyl-[acyl-carrier protein] => Cis-dodec-5-enoyl-[acyl-carrier protein] (n-C12:1) + NADP+ in the cytosol. Enoyl-[acyl-carrier-protein] reductase (NADPH) (n-C12:1) (EC 1.3.1.10), encoded by WP_057876249.1.
- H+ + NADPH + Trans-Oct-2-enoyl-[acyl-carrier protein] => NADP+ + Octanoyl-ACP (n-C8:0ACP) in the cytosol. Enoyl-[acyl-carrier-protein] reductase (NADPH) (n-C8:0) (EC 2.3.1.86), encoded by WP_057876249.1.
- H+ + NADPH + Trans-Hex-2-enoyl-[acyl-carrier protein] => Hexanoyl-ACP (n-C6:0ACP) + NADP+ in the cytosol. Enoyl-[acyl-carrier-protein] reductase (NADPH) (n-C6:0) (EC 2.3.1.86), encoded by WP_057876249.1.
- But-2-enoyl-[acyl-carrier protein] + H+ + NADPH => Butyryl-ACP (n-C4:0ACP) + NADP+ in the cytosol. Enoyl-[acyl-carrier-protein] reductase (NADPH) (n-C4:0) (EC 2.3.1.86), encoded by WP_057876249.1.
- 2 D-Alanine + ATP <=> ADP + D-Alanyl-D-alanine + H+ + Phosphate in the cytosol. D-alanine-D-alanine ligase (reversible) (EC 6.3.2.4), encoded by WP_057875044.1.
- D-Alanyl-D-alanine + ATP + UDP-N-acetylmuramoyl-L-alanyl-D-gamma-glutamyl-meso-2,6-diaminopimelate => ADP + H+ + Phosphate + UDP-N-acetylmuramoyl-L-alanyl-D-glutamyl-meso-2,6-diaminopimeloyl-D-alanyl-D-alanine in the cytosol. UDP-N-acetylmuramoyl-L-alanyl-D-glutamyl-meso-2,6-diaminopimeloyl-D-alanyl-D-alanine synthetase (EC 6.3.2.10), encoded by WP_057876047.1.
- Undecaprenyl phosphate + UDP-N-acetylmuramoyl-L-alanyl-D-glutamyl-meso-2,6-diaminopimeloyl-D-alanyl-D-alanine => Undecaprenyl-diphospho-N-acetylmuramoyl-L-alanyl-D-glutamyl-meso-2,6-diaminopimeloyl-D-alanyl-D-alanine + UMP in the cytosol. Phospho-N-acetylmuramoyl-pentapeptide-transferase (meso-2,6-diaminopimelate) (EC 2.7.8.13), encoded by WP_057875845.1.
- UDP-N-acetyl-D-glucosamine + Undecaprenyl-diphospho-N-acetylmuramoyl-L-alanyl-D-glutamyl-meso-2,6-diaminopimeloyl-D-alanyl-D-alanine => H+ + Undecaprenyl-diphospho-N-acetylmuramoyl-(N-acetylglucosamine)-L-ala-D-glu-meso-2,6-diaminopimeloyl-D-ala-D-ala + UDP in the cytosol. UDP-N-acetylglucosamine-N-acetylmuramyl-(pentapeptide)pyrophosphoryl-undecaprenol N-acetylglucosamine transferase (EC 2.4.1.227), encoded by WP_057875843.1.
- Ethanolamine => Acetaldehyde + Ammonium in the cytosol. Ethanolamine ammonia-lyase (EC 4.3.1.7), no gene assigned.
- H2O + Tetradecanoyl-CoA (n-C14:0CoA) => CoA + H+ + Tetradecanoate (n-C14:0) in the cytosol. Fatty-acid-CoA thioesterase (tetradecanoate) (EC 3.1.2.2), no gene assigned.
- ATP [cytosol] + CoA [cytosol] + H+ [periplasm] + Tetradecenoate (n-C14:1) [periplasm] => AMP [cytosol] + H+ [cytosol] + Diphosphate [cytosol] + Tetradecenoyl-CoA (n-C14:1CoA) [cytosol]. Fatty-acid-CoA ligase (tetradecenoate transport via vectoral Co-A coupling), no gene assigned.
- H2O + Tetradecenoyl-CoA (n-C14:1CoA) => CoA + H+ + Tetradecenoate (n-C14:1) in the cytosol. Fatty-acid-CoA thioesterase (tetradecenoate), no gene assigned.
- ATP [cytosol] + CoA [cytosol] + H+ [periplasm] + Hexadecenoate (n-C16:1) [periplasm] => AMP [cytosol] + H+ [cytosol] + Hexadecenoyl-CoA (n-C16:1CoA) [cytosol] + Diphosphate [cytosol]. Fatty-acid-CoA ligase (hexadecenoate transport via vectoral Co-A coupling), no gene assigned.
- H2O + Hexadecenoyl-CoA (n-C16:1CoA) => CoA + H+ + Hexadecenoate (n-C16:1) in the cytosol. Fatty-acid-CoA thioesterase (hexadecenoate), no gene assigned.
- ATP [cytosol] + CoA [cytosol] + H+ [periplasm] + Octadecanoate (n-C18:0) [periplasm] => AMP [cytosol] + H+ [cytosol] + Diphosphate [cytosol] + Stearoyl-CoA (n-C18:0CoA) [cytosol]. Fatty-acid-CoA ligase (octadecanoate transport via vectoral Co-A coupling), no gene assigned.
- ATP [cytosol] + CoA [cytosol] + H+ [periplasm] + Octadecenoate (n-C18:1) [periplasm] => AMP [cytosol] + H+ [cytosol] + Octadecenoyl-CoA (n-C18:1CoA) [cytosol] + Diphosphate [cytosol]. Fatty-acid-CoA ligase (octadecenoate transport via vectoral Co-A coupling), no gene assigned.
- Acetyl-CoA + D-Glucosamine 1-phosphate => N-Acetyl-D-glucosamine 1-phosphate + CoA + H+ in the cytosol. Glucosamine-1-phosphate N-acetyltransferase (EC 2.3.1.157), encoded by WP_057876008.1.
- N-Acetyl-D-glucosamine 1-phosphate + H+ + UTP => Diphosphate + UDP-N-acetyl-D-glucosamine in the cytosol. UDP-N-acetylglucosamine diphosphorylase (EC 2.7.7.23), encoded by WP_057876008.1.
- Phosphoenolpyruvate + UDP-N-acetyl-D-glucosamine => Phosphate + UDP-N-acetyl-3-O-(1-carboxyvinyl)-D-glucosamine in the cytosol. UDP-N-acetylglucosamine 1-carboxyvinyltransferase (EC 2.5.1.7), encoded by WP_057875063.1 or WP_057876037.1.
- H+ + NADPH + UDP-N-acetyl-3-O-(1-carboxyvinyl)-D-glucosamine => NADP+ + UDP-N-acetylmuramate in the cytosol. UDP-N-acetylenolpyruvoylglucosamine reductase (EC 1.3.1.98), encoded by WP_057876513.1.
- L-Alanine + ATP + UDP-N-acetylmuramate => ADP + H+ + Phosphate + UDP-N-acetylmuramoyl-L-alanine in the cytosol. UDP-N-acetylmuramoyl-L-alanine synthetase (EC 6.3.2.8), encoded by WP_057875933.1.
- ATP + D-Glutamate + UDP-N-acetylmuramoyl-L-alanine => ADP + H+ + Phosphate + UDP-N-acetylmuramoyl-L-alanyl-D-glutamate in the cytosol. UDP-N-acetylmuramoyl-L-alanyl-D-glutamate synthetase (EC 6.3.2.9), encoded by WP_057875844.1.
- Meso-2,6-Diaminoheptanedioate + ATP + UDP-N-acetylmuramoyl-L-alanyl-D-glutamate => ADP + H+ + Phosphate + UDP-N-acetylmuramoyl-L-alanyl-D-gamma-glutamyl-meso-2,6-diaminopimelate in the cytosol. UDP-N-acetylmuramoyl-L-alanyl-D-glutamyl-meso-2,6-diaminopimelate synthetase (EC 6.3.2.13), encoded by WP_057875075.1 or WP_057875846.1.
- CTP + D-Glucose 1-phosphate + H+ <=> Diphosphate + CDP-glucose in the cytosol. Alpha-D-glucose cytidylyltransferase (EC 2.7.7.33), no gene assigned.
- CDP-glucose => H2O + CDP-4-dehydro-6-deoxy-D-glucose in the cytosol. CDP glucose 4 6 dehydratase (EC 4.2.1.45), no gene assigned.
- H+ + NADH + CDP-4-dehydro-6-deoxy-D-glucose => H2O + NAD+ + CDP-4-dehydro-3-6-dideoxy-D-glucose in the cytosol. CDP 4 dehydro 6 deoxyglucose reductase, no gene assigned.
- H+ + NADH + CDP-4-dehydro-3-6-dideoxy-D-glucose => NAD+ + CDP-abequose in the cytosol. CDP abequose synthase, no gene assigned.
- CDP-abequose + Undecaprenyl diphosphate galactose-rhamnose-mannose => CDP + H+ + Undecaprenyl diphosphate galactose-rhamnose-mannose-abequose in the cytosol. Abequosyl transferase, no gene assigned.
- Acetyl-CoA + Undecaprenyl diphosphate galactose-rhamnose-mannose-abequose => CoA + Undecaprenyl diphosphate galactose-rhamnose-mannose-abequose-acetyl in the cytosol. O-antigen Acetyl-Transferase, no gene assigned.
- DTTP + D-Glucose 1-phosphate + H+ => DTDPglucose + Diphosphate in the cytosol. Glucose-1-phosphate thymidylyltransferase (EC 2.7.7.24), encoded by WP_057875473.1.
- DTDPglucose => DTDP-4-dehydro-6-deoxy-D-glucose + H2O in the cytosol. DTDPglucose 4,6-dehydratase (EC 4.2.1.46), encoded by WP_057875470.1.
- DTDP-4-dehydro-6-deoxy-D-glucose => DTDP-4-dehydro-6-deoxy-L-mannose in the cytosol. DTDP-4-dehydrorhamnose 3,5-epimerase (EC 5.1.3.13), encoded by WP_057875471.1.
- DTDP-4-dehydro-6-deoxy-L-mannose + H+ + NADPH => DTDP-L-rhamnose + NADP+ in the cytosol. DTDP-4-dehydrorhamnose reductase (EC 1.1.1.133), encoded by WP_057875469.1.
- DTDP-L-rhamnose + Undecaprenyl diphosphate galactose => DTDP + H+ + Undecaprenyl diphosphate galactose-rhamnose in the cytosol. Rhamnosyl transferase, no gene assigned.
- GDP-D-mannose + Undecaprenyl diphosphate galactose-rhamnose => GDP + H+ + Undecaprenyl diphosphate galactose-rhamnose-mannose in the cytosol. Mannosyl transferase, no gene assigned.
- D-Glucose 1-phosphate + H+ + UTP => Diphosphate + UDPglucose in the cytosol. UTP-glucose-1-phosphate uridylyltransferase (irreversible) (EC 2.7.7.9), encoded by WP_057876912.1.
- D-Fructose 6-phosphate + L-Glutamine => D-Glucosamine 6-phosphate + L-Glutamate in the cytosol. Glutamine-fructose-6-phosphate transaminase (EC 2.6.1.16), encoded by WP_057876190.1 or WP_083488414.1.
- D-Glucosamine 1-phosphate <=> D-Glucosamine 6-phosphate in the cytosol. Phosphoglucosamine mutase (EC 5.4.2.10), encoded by WP_057876508.1.
- D-Glutamate <=> L-Glutamate in the cytosol. Glutamate racemase (EC 5.1.1.3), encoded by WP_057875106.1.
- GDP + H+ + D-Mannose 1-phosphate => GDP-D-mannose + Phosphate in the cytosol. Mannose-1-phosphate guanylyltransferase (GDP) (EC 2.7.7.22), no gene assigned.
- H2O + 1D-myo-Inositol 1-phosphate => Myo-Inositol + Phosphate in the cytosol. Myo-inositol 1-phosphatase (EC 3.1.3.25), encoded by WP_057875818.1.
- 2 Undecaprenyl-diphospho-N-acetylmuramoyl-(N-acetylglucosamine)-L-ala-D-glu-meso-2,6-diaminopimeloyl-D-ala-D-ala => 2 H+ + Two linked disacharide pentapeptide murein units (uncrosslinked, middle of chain) + 2 Undecaprenyl diphosphate in the extracellular space. Murein polymerizing transglycosylase, encoded by WP_057875949.1.
- Two linked disacharide pentapeptide murein units (uncrosslinked, middle of chain) => D-Alanine + Two disacharide linked murein units, pentapeptide crosslinked tetrapeptide (A2pm->D-ala) (middle of chain) in the extracellular space. Murein crosslinking transpeptidase 1A:(A2pm->D-ala) (periplasm), encoded by WP_057875949.1.
- Two linked disacharide pentapeptide murein units (uncrosslinked, middle of chain) => D-Alanyl-D-alanine + Two disacharide linked murein units, pentapeptide corsslinked tripeptide (A2pm->A2pm) (middle of chain) in the extracellular space. Murein crosslinking transpeptidase 1B:(A2pm->A2pm) (periplasm), encoded by WP_057875949.1.
- Two linked disacharide pentapeptide murein units (uncrosslinked, middle of chain) + Undecaprenyl-diphospho-N-acetylmuramoyl-(N-acetylglucosamine)-L-ala-D-glu-meso-2,6-diaminopimeloyl-D-ala-D-ala => H+ + Three linked disacharide pentapeptide murein units (uncrosslinked, middle of chain) + Undecaprenyl diphosphate in the extracellular space. Murein polymerizing transglycosylase 2 (three linked units), encoded by WP_057875949.1.
- Three linked disacharide pentapeptide murein units (uncrosslinked, middle of chain) => 2 D-Alanine + Three disacharide linked murein units (pentapeptide crosslinked tetrapeptide (A2pm->D-ala) tetrapeptide corsslinked tetrapeptide (A2pm->D-ala)) (middle of chain) in the extracellular space. Murein crosslinking transpeptidase 1A:(A2pm->D-ala) (periplasm), encoded by WP_057875949.1.
- H2O + Undecaprenyl diphosphate => H+ + Phosphate + Undecaprenyl phosphate in the extracellular space. Undecaprenyl-diphosphatase (periplasm), encoded by WP_057876178.1.
- H2O + Undecaprenyl diphosphate => H+ + Phosphate + Undecaprenyl phosphate in the cytosol. Undecaprenyl-diphosphatase, encoded by WP_057876178.1.
- 2 H+ + Undecaprenyl phosphate + UDPgalactose => UMP + Undecaprenyl diphosphate galactose in the cytosol. Undecaprenol-phosphate galactosephosphotransferase, no gene assigned.

Genes: WP_057876253.1, WP_057875762.1, WP_057876256.1, WP_057876274.1, WP_057876255.1, WP_057876259.1, WP_057876438.1, WP_057875044.1, WP_057875761.1, WP_057876249.1, WP_057876008.1, WP_057875473.1, WP_057876912.1, WP_057876190.1, WP_083488414.1, WP_057875106.1, WP_057875949.1, WP_057875818.1, WP_057875845.1, WP_057876508.1, WP_057875471.1, WP_057875469.1, WP_057875470.1, WP_057875075.1, WP_057875846.1, WP_057875063.1, WP_057876037.1, WP_057875843.1, WP_057875844.1, WP_057875933.1, WP_057876513.1, WP_057876178.1, WP_057876047.1